# Steroid degradation - Paenibacillus lautus
KEGG pathway plw00984
Organism: Paenibacillus lautus (Prokaryotes > Bacteria > Bacilli > Paenibacillus)
Projected from a reference pathway through KEGG orthologs, so not all of it need apply to this organism.
Class: Metabolism > Xenobiotics biodegradation and metabolism

[Reactions]
3-[(3aS,4S,5R,7aS)-5-Hydroxy-7a-methyl-1-oxooctahydro-1H-inden-4-yl]-3-oxopropanoyl-CoA => Acetyl-CoA + (3aS,4S,5R,7aS)-5-Hydroxy-7a-methyl-1-oxooctahydro-1H-indene-4-carboxyl-CoA. 3-[(3aS,4S,5R,7aS)-5-Hydroxy-7a-methyl-1-oxooctahydro-1H-inden-4-yl]-3-oxopropanoyl-CoA + CoA <=> (3aS,4S,5R,7aS)-5-Hydroxy-7a-methyl-1-oxooctahydro-1H-indene-4-carboxyl-CoA + Acetyl-CoA (R13479, EC 2.3.1.16). Catalysed by acetyl-CoA acyltransferase: D5F53_28260.
9-Carboxy-6-methyl-3,7-dioxononanoyl-CoA => Acetyl-CoA + 7-Carboxy-4-methyl-5-oxoheptanoyl-CoA. 9-Carboxy-6-methyl-3,7-dioxononanoyl-CoA + CoA <=> 7-Carboxy-4-methyl-5-oxoheptanoyl-CoA + Acetyl-CoA (R13483, EC 2.3.1.16). Catalysed by acetyl-CoA acyltransferase: D5F53_28260.
3,24-Dioxocholest-4-en-26-oyl-CoA => Propanoyl-CoA + 3-Oxochol-4-en-24-oyl-CoA. 3,24-Dioxocholest-4-en-26-oyl-CoA + CoA <=> 3-Oxochol-4-en-24-oyl-CoA + Propanoyl-CoA (R13467, EC 2.3.1.16). Catalysed by acetyl-CoA acyltransferase: D5F53_28260.
3,22-Dioxochol-4-en-24-oyl-CoA => Acetyl-CoA + 3-Oxopregnene-20-carboxyl-CoA. 3,22-Dioxochol-4-en-24-oyl-CoA + CoA <=> 3-Oxopregnene-20-carboxyl-CoA + Acetyl-CoA (R13471, EC 2.3.1.16). Catalysed by acetyl-CoA acyltransferase: D5F53_28260.
